MapMan bin: External stimuli response > pathogen > effector-triggered immunity (ETI) network > regulatory protein (RAR1)
Species: Oryza sativa Japonica Group
Database: MapMan bin assignment (MapMan store resource 541)
Identifier: 26.9.2.5
Parent bin: External stimuli response > pathogen > effector-triggered immunity (ETI) network

Genes assigned to this bin (1):
- LOC4329567 (cysteine and histidine-rich domain-containing protein RAR1-like)
